# Sulfur relay system - Propionimicrobium sp. PCR01-08-3
KEGG pathway prop04122
Organism: Propionimicrobium sp. PCR01-08-3 (Prokaryotes > Bacteria > Actinomycetota > Propionimicrobium)
Genes are placed on KEGG's reference pathway by orthology. The organism may not use every step.
Class: Genetic Information Processing > Folding, sorting and degradation

Ubiquitin and ubiquitin-like proteins (Ubls) are signalling messengers that control many cellular functions, such as cell proliferation, apoptosis, and DNA repair. It is suggested that Ub-protein modification evolved from prokaryotic sulfurtransfer systems. Molybdenum cofactor (Moco) and thiamin are sulfur-containing cofactors whose biosynthesis includes a key sulfur transfer step that uses unique sulfur carrier proteins, MoaD and ThiS. Ubiquitin, MoaD, and ThiS are all structurally related proteins whose C-termini are activated through adenylation by homologous E1-like enzymes. s2T biosynthesis may share similar chemistry with Moco and thiamin synthesis. In Saccharomyces cerevisiae, Urm1 and Uba4 function as part of a ubl protein conjugation system, though they have sequence homology to bacterial sulfur-transfer enzymes and the ability to function in sulfur transfer.

[Interactions and regulation (reference wiring, genes placed by orthology)]
QQ658_05695 [iscS] activates QQ658_11235 [TST].

[Genes]
QQ658_05695: cysteine desulfurase family protein [K04487; EC 2.8.1.7]
QQ658_11235: sulfurtransferase [K01011; EC 2.8.1.1, 2.8.1.2]
mnmA (QQ658_05700): tRNA 2-thiouridine(34) synthase MnmA [K00566; EC 2.8.1.13]
